# Elp5
Organism: Mus musculus (translated from human by orthology)
Identifier: Q99L85
Protein name: Elongator complex protein 5

Regulation collected from pathway and interaction resources:
- Myc (Myc proto-oncogene protein) activates Elp5 [SPIKE; PMID 17093053]
- Ctcf (Transcriptional repressor CTCF) induces transcription of Elp5 [DoRothEA-A, ORegAnno, PAZAR, DoRothEA confidence A; PMID 22951020]
- Binding partners, no direction known: Atxn1 [HPRD, IntAct, Lit-BM-17, SPIKE; PMID 16713569, 32814053, 17145710]